Organism: Setaria viridis
Source: MapMan bin assignment (PLAZA 5.0)

Genes assigned to this bin (3):
- LOC117854978 (large ribosomal subunit protein eL20)
- LOC117849624 (large ribosomal subunit protein eL20)
- LOC117833536 (large ribosomal subunit protein eL20)

MapMan bin: Protein biosynthesis > ribosome biogenesis > large ribosomal subunit (LSU) > LSU proteome > component RPL18a
Identifier: 17.1.2.1.19
Parent bin: Protein biosynthesis > ribosome biogenesis > large ribosomal subunit (LSU) > LSU proteome
